# Cytoskeleton organisation > microtubular network > microtubule Tubulin heterodimer formation > gamma-Tubulin Ring Complex (gamma-TuRC) > component GCP6

Organism: Oryza brachyantha
Source: MapMan bin assignment (PLAZA 5.0)

Genes assigned to this bin (1):
- OB04G28990

Identifier: 20.1.2.1.6
Parent bin: Cytoskeleton organisation > microtubular network > microtubule Tubulin heterodimer formation > gamma-Tubulin Ring Complex (gamma-TuRC)
